Organism: Salinimonas sediminis N102, genome GCF_003429285.1 (Gammaproteobacteria); 14 of 16 orthologous groups of one pathway present.

- GltA, Citrate synthase (COG0372; EC 2.3.3.16): D0Y50_RS08935 (WP_108567024.1, 425 aa), D0Y50_RS15025 (WP_117317708.1, 373 aa)
- AcnA, Aconitase A (COG1048; EC 4.2.1.3): D0Y50_RS15030 (WP_117317711.1, 866 aa), D0Y50_RS17825 (WP_232366300.1, 906 aa)
- AcnB, Aconitase B (COG1049; EC 4.2.1.3): D0Y50_RS03050 (WP_108565450.1, 870 aa)
- IcdM, Isocitrate dehydrogenase (COG2838; EC 1.1.1.42): D0Y50_RS11055 (WP_117316985.1, 740 aa)
- LeuB, Isocitrate dehydrogenase (COG0473; EC 1.1.1.42): D0Y50_RS03975 (WP_108568206.1, 365 aa), D0Y50_RS04260 (WP_108567941.1, 335 aa)
- SucA, 2-oxoglutarate dehydrogenase complex, dehydrogenase (E1) component (COG0567; EC 1.2.4.2): D0Y50_RS08960 (WP_108567028.1, 940 aa)
- SucD, Succinyl-CoA synthetase, alpha subunit (COG0074; EC 6.2.1.5): D0Y50_RS08975 (WP_108567031.1, 290 aa)
- SucC, Succinyl-CoA synthetase, beta subunit (COG0045; EC 6.2.1.5): D0Y50_RS08970 (WP_108567030.1, 388 aa)
- SdhA, Succinate dehydrogenase, flavoprotein subunit (COG1053; EC 1.3.5.1): D0Y50_RS08950 (WP_108567026.1, 590 aa)
- SdhB/FrdB, Succinate dehydrogenase, Fe-S protein subunit (COG0479; EC 1.3.5.1): D0Y50_RS08955 (WP_108567027.1, 236 aa)
- TtdA, Fumarate hydratase class I, N-terminal domain (COG1951; EC 4.2.1.2): D0Y50_RS09330 (WP_117316610.1, 509 aa)
- FumA, Fumarate hydratase class I, C-terminal domain (COG1838; EC 4.2.1.2): D0Y50_RS09330 (WP_117316610.1, 509 aa)
- FumC, Fumarase hydratase, class II (COG0114; EC 4.2.1.2): D0Y50_RS11675 (WP_117317104.1, 438 aa)
- Mdh, Malate dehydrogenase (COG0039; EC 1.1.1.37): D0Y50_RS16330 (WP_108568379.1, 312 aa)
Not found in this genome: Icd (COG0538), AllD (COG2055)

Pathway or system: TCA cycle.
